L-isoleucine biosynthesis in Actinomadura coerulea

Class: Amino-acid biosynthesis. Proteins placed by automatic annotation (unreviewed entries).

Sub-pathway: 2-oxobutanoate from L-threonine
Step 1 of 1: threonine ammonia-lyase (EC 4.3.1.19). Genes: BKA00_007009 (A0A7X0L2Z6)
  L-threonine = 2-oxobutanoate + NH4(+) [RHEA:22108]

Sub-pathway: 2-oxobutanoate from pyruvate
Step 1 of 3: (R)-citramalate synthase (EC 2.3.3.21). Genes: BKA00_000058 (A0A7X0FSZ8)
  pyruvate + acetyl-CoA + H2O = (3R)-citramalate + CoA + H(+) [RHEA:19045]

Sub-pathway: L-isoleucine from 2-oxobutanoate
Step 1 of 4: acetolactate synthase (EC 2.2.1.6). Genes: BKA00_000040 (A0A7X0FSY0), BKA00_000041 (A0A7X0FTY2)
  2 pyruvate + H(+) = (2S)-2-acetolactate + CO2 [RHEA:25249]
Step 2 of 4: ketol-acid reductoisomerase (NADP(+)) (EC 1.1.1.86); ketol-acid reductoisomerase [NAD(P)(+)] (EC 1.1.1.383). Genes: ilvC (BKA00_000042, A0A7X0FSZ3)
  (2R)-2,3-dihydroxy-3-methylbutanoate + NADP(+) = (2S)-2-acetolactate + NADPH + H(+) [RHEA:22068]
  (2R,3R)-2,3-dihydroxy-3-methylpentanoate + NADP(+) = (S)-2-ethyl-2-hydroxy-3-oxobutanoate + NADPH + H(+) [RHEA:13493]
Step 3 of 4: dihydroxy-acid dehydratase (EC 4.2.1.9). Genes: ilvD (BKA00_003740, A0A7X0KZT5)
  (2R,3R)-2,3-dihydroxy-3-methylpentanoate = (S)-3-methyl-2-oxopentanoate + H2O [RHEA:27694]
  (2R)-2,3-dihydroxy-3-methylbutanoate = 3-methyl-2-oxobutanoate + H2O [RHEA:24809]
Step 4 of 4: branched-chain-amino-acid transaminase (EC 2.6.1.42). Genes: BKA00_000055 (A0A7X0FSZ1)
  L-isoleucine + 2-oxoglutarate = (S)-3-methyl-2-oxopentanoate + L-glutamate [RHEA:24801]
  L-valine + 2-oxoglutarate = 3-methyl-2-oxobutanoate + L-glutamate [RHEA:24813]
  L-leucine + 2-oxoglutarate = 4-methyl-2-oxopentanoate + L-glutamate [RHEA:18321]
